Pathway: Neuroactive ligand signaling - Plasmodium relictum
KEGG pathway prel04082
Organism: Plasmodium relictum (Eukaryotes > Protists > Alveolates > Apicomplexans)
Derived from the reference map by orthology, which does not show that the pathway is active here.
Only part of this genome's gene assignments is listed here.
Class: Environmental Information Processing > Signaling molecules and interaction

Neuroactive ligand signaling is a process where receptors and ligands on the cell membrane initiate intracellular signaling pathways. It plays a crucial role in the development of various brain disorders.

[Genes]
PKAc (PRELSG_0732800): cAMP-dependent protein kinase catalytic subunit, putative [K04345; EC 2.7.11.11]
